One subsystem of EMBL GEMs Polymorphum gilvum SL003B 26A1, a genome-scale metabolic model of Polymorphum gilvum SL003B 26A1: 14 reactions and 1 gene.
The model file names no subsystems; reactions are grouped by the subsystem or pathway that their identifiers have in BiGG, VMH, KEGG or MetaCyc, so a group may be only a fragment of its pathway.

- CoA + C10:0-Medium-chain length Polyhydroxyalkanoate. -> (R)-Hydroxydecanoyl-CoA + Medium-chain length Polyhydroxyalkanoate growing. in the cytosol. DPHAPC100, no gene assigned.
- (R)-Hydroxydecanoyl-CoA + Medium-chain length Polyhydroxyalkanoate growing. -> CoA + C10:0-Medium-chain length Polyhydroxyalkanoate. in the cytosol. PHAPC100, encoded by WP_013653399.1.
- (R)-3-Hydroxydodecanoyl-CoA + Medium-chain length Polyhydroxyalkanoate growing. -> CoA + C12:0-Medium-chain length Polyhydroxyalkanoate. in the cytosol. PHAPC120, encoded by WP_013653399.1.
- CoA + C12:0-Medium-chain length Polyhydroxyalkanoate. -> (R)-3-Hydroxydodecanoyl-CoA + Medium-chain length Polyhydroxyalkanoate growing. in the cytosol. DPHAPC120, no gene assigned.
- (R)-Hydroxydodecanoyl-5-en-CoA + Medium-chain length Polyhydroxyalkanoate growing. -> CoA + C12:1-Medium-chain length Polyhydroxyalkanoate. in the cytosol. PHAPC121, encoded by WP_013653399.1.
- CoA + C12:1-Medium-chain length Polyhydroxyalkanoate. -> (R)-Hydroxydodecanoyl-5-en-CoA + Medium-chain length Polyhydroxyalkanoate growing. in the cytosol. DPHAPC121, no gene assigned.
- (R)-3-hydroxytetradecanoyl-coa + Medium-chain length Polyhydroxyalkanoate growing. -> CoA + C14:0-Medium-chain length Polyhydroxyalkanoate. in the cytosol. PHAPC140, encoded by WP_013653399.1.
- CoA + C14:0-Medium-chain length Polyhydroxyalkanoate. -> (R)-3-hydroxytetradecanoyl-coa + Medium-chain length Polyhydroxyalkanoate growing. in the cytosol. DPHAPC140, no gene assigned.
- (R)-3-hydroxy-cis-myristol-7-eoyl-CoA + Medium-chain length Polyhydroxyalkanoate growing. -> CoA + C14:1-Medium-chain length Polyhydroxyalkanoate. in the cytosol. PHAPC141, encoded by WP_013653399.1.
- CoA + C14:1-Medium-chain length Polyhydroxyalkanoate. -> (R)-3-hydroxy-cis-myristol-7-eoyl-CoA + Medium-chain length Polyhydroxyalkanoate growing. in the cytosol. DPHAPC141, no gene assigned.
- (R)-Hydroxyhexanoyl-CoA + Medium-chain length Polyhydroxyalkanoate growing. -> CoA + C6:0-Medium-chain length Polyhydroxyalkanoate in the cytosol. PHAPC60, encoded by WP_013653399.1.
- CoA + C6:0-Medium-chain length Polyhydroxyalkanoate -> (R)-Hydroxyhexanoyl-CoA + Medium-chain length Polyhydroxyalkanoate growing. in the cytosol. DPHAPC60, no gene assigned.
- (R)-Hydroxyoctanoyl-CoA + Medium-chain length Polyhydroxyalkanoate growing. -> CoA + C8:0-Medium-chain length Polyhydroxyalkanoate. in the cytosol. PHAPC80, encoded by WP_013653399.1.
- CoA + C8:0-Medium-chain length Polyhydroxyalkanoate. -> (R)-Hydroxyoctanoyl-CoA + Medium-chain length Polyhydroxyalkanoate growing. in the cytosol. DPHAPC80, no gene assigned.

Subsystem: PHAs Metabolism